Tricarboxylic acid cycle in Agromyces badenianii

Class: Carbohydrate metabolism. Proteins placed by automatic annotation (unreviewed entries).

Sub-pathway: succinyl-CoA from 2-oxoglutarate (dehydrogenase route)
Step 1 of 1: dihydrolipoyllysine-residue succinyltransferase (EC 2.3.1.61); oxoglutarate dehydrogenase (succinyl-transferring) (EC 1.2.4.2). Genes: kgd (DCE93_04535, A0A2S0WUV7)
  N(6)-[(R)-dihydrolipoyl]-L-lysyl-[protein] + succinyl-CoA = N(6)-[(R)-S(8)-succinyldihydrolipoyl]-L-lysyl-[protein] + CoA [RHEA:15213]
  N(6)-[(R)-lipoyl]-L-lysyl-[protein] + 2-oxoglutarate + H(+) = N(6)-[(R)-S(8)-succinyldihydrolipoyl]-L-lysyl-[protein] + CO2 [RHEA:12188]

Sub-pathway: succinate from succinyl-CoA (ligase route)
Step 1 of 1: succinate--CoA ligase (ADP-forming) (EC 6.2.1.5); succinate--CoA ligase (GDP-forming) (EC 6.2.1.4). Genes: sucC (DCE93_11160, A0A2S0WXR2), sucD (DCE93_11155, A0A2S0WY48)
  succinate + ATP + CoA = succinyl-CoA + ADP + phosphate [RHEA:17661]
  GTP + succinate + CoA = succinyl-CoA + GDP + phosphate [RHEA:22120]

Sub-pathway: fumarate from succinate (eukaryal route)
Step 1 of 1: succinate dehydrogenase (EC 1.3.5.1). Genes: DCE93_09990 (A0A2S0WXA3)
  a quinone + succinate = fumarate + a quinol [RHEA:40523]

Sub-pathway: (S)-malate from fumarate
Step 1 of 1: fumarate hydratase (EC 4.2.1.2). Genes: aspA (DCE93_03860, A0A2S0WU88)
  (S)-malate = fumarate + H2O [RHEA:12460]

Sub-pathway: oxaloacetate from (S)-malate (quinone route)
Step 1 of 1: malate dehydrogenase (quinone) (EC 1.1.5.4). Genes: mqo (DCE93_10405, A0A2S0WXJ2)
  (S)-malate + a quinone = a quinol + oxaloacetate [RHEA:46012]

Sub-pathway: isocitrate from oxaloacetate
Step 1 of 2: citrate synthase (unknown stereospecificity) (EC 2.3.3.16); citrate (Si)-synthase (EC 2.3.3.1). Genes: DCE93_00810 (A0A2S0WZG8)
  oxaloacetate + acetyl-CoA + H2O = citrate + CoA + H(+) [RHEA:16845]
Step 2 of 2: aconitate hydratase (EC 4.2.1.3). Genes: acnA (DCE93_08405, A0A2S0WZZ4)
  citrate = D-threo-isocitrate [RHEA:10336]
